Purine biosynthesis in Saccharothrix espanaensis DSM 44229

Genome GCF_000328705.1 (Actinomycetota); 17 of 20 orthologous groups present.

- PurF, Glutamine phosphoribosylpyrophosphate amidotransferase (COG0034; EC 2.4.2.14): BN6_RS39870 (WP_015105554.1, 507 aa)
- PurD, Phosphoribosylamine-glycine ligase (COG0151; EC 6.3.4.13): BN6_RS40135 (WP_015105607.1, 418 aa)
- PurN, Folate-dependent phosphoribosylglycinamide formyltransferase (COG0299; EC 2.1.2.2): BN6_RS37815 (WP_051075880.1, 211 aa)
- PurU, Formyltetrahydrofolate hydrolase (COG0788; EC 3.5.1.10): BN6_RS39345 (WP_015105453.1, 291 aa)
- PurL1, Phosphoribosylformylglycinamidine (FGAM) synthase, synthetase domain (COG0046; EC 6.3.5.3): BN6_RS39975 (WP_015105575.1, 753 aa)
- PurL2, Phosphoribosylformylglycinamidine (FGAM) synthase, glutamine amidotransferase domain (COG0047; EC 6.3.5.3): BN6_RS39980 (WP_015105576.1, 223 aa)
- PurS, Phosphoribosylformylglycinamidine (FGAM) synthase, PurS subunit (COG1828; EC 6.3.5.3): BN6_RS39985 (WP_015105577.1, 79 aa)
- PurM, Phosphoribosylaminoimidazole (AIR) synthetase (COG0150; EC 6.3.3.1): BN6_RS39865 (WP_041319506.1, 352 aa)
- PurK, Phosphoribosylaminoimidazole carboxylase (NCAIR synthetase) (COG0026; EC 6.3.4.18): BN6_RS15750 (WP_015100653.1, 450 aa), BN6_RS36970 (WP_015104981.1, 399 aa)
- PurE, Phosphoribosylcarboxyaminoimidazole (NCAIR) mutase (COG0041; EC 5.4.99.18): BN6_RS36965 (WP_051076094.1, 155 aa)
- PurC, Phosphoribosylaminoimidazole-succinocarboxamide (SAICAR) synthase (COG0152; EC 6.3.2.6): BN6_RS40015 (WP_041315673.1, 295 aa)
- PurB, Adenylosuccinate lyase (COG0015; EC 4.3.2.2): BN6_RS17490 (WP_015101017.1, 453 aa), BN6_RS29445 (WP_015103483.1, 446 aa), BN6_RS40040 (WP_015105588.1, 476 aa)
- PurH, Phosphoribosylaminoimidazolecarboxamide formyltransferase (AICAR transformylase) (COG0138; EC 2.1.2.3): BN6_RS37810 (WP_015105147.1, 527 aa)
- PurA, Adenylosuccinate synthase (COG0104; EC 6.3.4.4): BN6_RS21345 (WP_015101802.1, 416 aa), BN6_RS40185 (WP_015105617.1, 429 aa)
- GuaB, IMP dehydrogenase/GMP reductase (COG0516; EC 1.1.1.205): BN6_RS03945 (WP_015098243.1, 479 aa), BN6_RS37985 (WP_015105181.1, 377 aa), BN6_RS37990 (WP_015105182.1, 503 aa)
- GuaA1, GMP synthase, glutamine amidotransferase domain (COG0518; EC 6.3.5.2): BN6_RS04920 (WP_041311966.1, 245 aa), BN6_RS37950 (WP_231904854.1, 518 aa)
- GuaA2, GMP synthase, PP-ATPase domain/subunit (COG0519; EC 6.3.5.2): BN6_RS37950 (WP_231904854.1, 518 aa)
Not found in this genome: PurT (COG0027), PurP (COG1759), PurO (COG3363)
